Taurine and hypotaurine metabolism in unclassified Oscillospiraceae (metagenomic species pangenome msp_1105)
Subsystem of Gut microbiome atlas model msp_1105, a genome-scale metabolic model of unclassified Oscillospiraceae (metagenomic species pangenome msp_1105). It holds 4 reactions.
The model file names no subsystems; reactions are grouped by the subsystem or pathway that their identifiers have in BiGG, VMH, KEGG or MetaCyc, so a group may be only a fragment of its pathway.

reaction | equation | compartment | EC | gene rule | PMID
Acetyl-CoA:orthophosphate acetyltransferase | Phosphate + Acetyl-CoA + H+ <-> CoA + Acetylphosphate | cytosol | 2.3.1.8 | - | -
ATP:acetate phosphotransferase | ADP + Acetylphosphate -> ATP + Acetate + H+ | cytosol | 2.7.2.1, 2.7.2.15 | - | -
rxn01758 | H2O + NAD + 3-Sulfinoalanine -> NADH + H+ + L-Cysteate | cytosol | - | - | -
(5-Glutamyl)-peptide:amino-acid 5-glutamyltransferase | H+ + Taurine + (5-L-Glutamyl)-peptide <-> 5-Glutamyl-taurine + Peptide | cytosol | 2.3.2.2 | - | -